One subsystem of EMBL GEMs Pseudorhodobacter wandonensis KCTC 23672, a genome-scale metabolic model of Pseudorhodobacter wandonensis KCTC 23672: 4 reactions and 3 genes.
The model file names no subsystems; reactions are grouped by the subsystem or pathway that their identifiers have in BiGG, VMH, KEGG or MetaCyc, so a group may be only a fragment of its pathway.

- CTP + H+ + H2O → Ammonium + UTP in the cytosol. DCTP deaminase (EC 3.5.4.13), encoded by WP_050523912.1.
- Cytidine + ITP → CMP + H+ + IDP in the cytosol. ITP:cytidine 5'-phosphotransferase (EC 2.7.1.48), encoded by WP_050522871.1.
- DUMP + H+ + 5,10-Methylenetetrahydrofolate + Nicotinamide adenine dinucleotide phosphate - reduced → DTMP + Nicotinamide adenine dinucleotide phosphate + 5,6,7,8-Tetrahydrofolate in the cytosol. Thymidylate synthase (FAD dependent) (EC 2.1.1.148), encoded by WP_050523510.1.
- ITP + Uridine → H+ + IDP + UMP in the cytosol. Uridine kinase (ITP:Uridine) (EC 2.7.1.48), encoded by WP_050522871.1.

Subsystem: Pyrimidine metabolism